MapMan bin: Protein homeostasis > ubiquitin-proteasome system > ubiquitin-fold protein deconjugation > RUB deconjugation > COP9 signalosome complex > component CSN3
Species: Anthoceros agrestis
Database: MapMan bin assignment (PLAZA 5.0)
Identifier: 19.2.3.3.1.3
Parent bin: Protein homeostasis > ubiquitin-proteasome system > ubiquitin-fold protein deconjugation > RUB deconjugation > COP9 signalosome complex

Genes assigned to this bin (1):
- AagrBONN_evm.TU.Sc2ySwM_368.1057
